One subsystem of AGORA2 Parabacteroides distasonis ERR1022462, a genome-scale metabolic model of Parabacteroides distasonis ERR1022462, version 2.01: 117 reactions and 104 genes.
Reactions are grouped by the subsystem they have in other AGORA2 strains.

reaction | equation | compartment | EC | gene rule | PMID
Demand for ATP, Cytosolic | ATP + H2O => ADP + H+ + phosphate | cytoplasm | - | - | -
DNA replication | => DNA replication | cytoplasm | - | ERR1022462.contigs.RAST.CDS.489 and ERR1022462.contigs.RAST.CDS.2161 and ERR1022462.contigs.RAST.CDS.158 and ERR1022462.contigs.RAST.CDS.3967 and ERR1022462.contigs.RAST.CDS.1486 and unknown gene and (ERR1022462.contigs.RAST.CDS.4202 or ERR1022462.contigs.RAST.CDS.1331 or ERR1022462.contigs.RAST.CDS.705 or ERR1022462.contigs.RAST.CDS.3516 or ERR1022462.contigs.RAST.CDS.1564 or ERR1022462.contigs.RAST.CDS.1397) and ERR1022462.contigs.RAST.CDS.3428 and unknown genes and ERR1022462.contigs.RAST.CDS.1682 and ERR1022462.contigs.RAST.CDS.3723 and ERR1022462.contigs.RAST.CDS.1605 and (ERR1022462.contigs.RAST.CDS.1427 or ERR1022462.contigs.RAST.CDS.2653) and unknown gene and ERR1022462.contigs.RAST.CDS.2623 and unknown gene and ERR1022462.contigs.RAST.CDS.3033 and ERR1022462.contigs.RAST.CDS.3941 and ERR1022462.contigs.RAST.CDS.2276 and unknown genes and ERR1022462.contigs.RAST.CDS.3109 | -
Protein biosynthesis | => Protein biosynthesis | cytoplasm | - | ERR1022462.contigs.RAST.CDS.3658 and ERR1022462.contigs.RAST.CDS.1382 and ERR1022462.contigs.RAST.CDS.3197 and ERR1022462.contigs.RAST.CDS.3192 and ERR1022462.contigs.RAST.CDS.3087 and ERR1022462.contigs.RAST.CDS.3204 and ERR1022462.contigs.RAST.CDS.3095 and ERR1022462.contigs.RAST.CDS.2794 and ERR1022462.contigs.RAST.CDS.4075 and ERR1022462.contigs.RAST.CDS.3002 and ERR1022462.contigs.RAST.CDS.3166 and ERR1022462.contigs.RAST.CDS.3206 and ERR1022462.contigs.RAST.CDS.3183 and ERR1022462.contigs.RAST.CDS.3106 and ERR1022462.contigs.RAST.CDS.3208 and ERR1022462.contigs.RAST.CDS.3037 and ERR1022462.contigs.RAST.CDS.3209 and ERR1022462.contigs.RAST.CDS.4322 and ERR1022462.contigs.RAST.CDS.134 and ERR1022462.contigs.RAST.CDS.1606 and ERR1022462.contigs.RAST.CDS.3200 and ERR1022462.contigs.RAST.CDS.3210 and ERR1022462.contigs.RAST.CDS.3205 and ERR1022462.contigs.RAST.CDS.485 and unknown gene and ERR1022462.contigs.RAST.CDS.640 and ERR1022462.contigs.RAST.CDS.3199 and ERR1022462.contigs.RAST.CDS.1880 and unknown gene and ERR1022462.contigs.RAST.CDS.3185 and ERR1022462.contigs.RAST.CDS.3212 and ERR1022462.contigs.RAST.CDS.1381 and ERR1022462.contigs.RAST.CDS.3211 and ERR1022462.contigs.RAST.CDS.1684 and unknown gene and ERR1022462.contigs.RAST.CDS.1136 and ERR1022462.contigs.RAST.CDS.3195 and ERR1022462.contigs.RAST.CDS.3088 and ERR1022462.contigs.RAST.CDS.3583 and ERR1022462.contigs.RAST.CDS.1968 and ERR1022462.contigs.RAST.CDS.3203 and ERR1022462.contigs.RAST.CDS.2471 and ERR1022462.contigs.RAST.CDS.3637 and ERR1022462.contigs.RAST.CDS.3215 and ERR1022462.contigs.RAST.CDS.3202 and ERR1022462.contigs.RAST.CDS.1736 and ERR1022462.contigs.RAST.CDS.2742 and ERR1022462.contigs.RAST.CDS.900 and ERR1022462.contigs.RAST.CDS.2314 and unknown gene and ERR1022462.contigs.RAST.CDS.639 and ERR1022462.contigs.RAST.CDS.3201 and ERR1022462.contigs.RAST.CDS.484 and ERR1022462.contigs.RAST.CDS.1306 and ERR1022462.contigs.RAST.CDS.3194 and ERR1022462.contigs.RAST.CDS.3038 and unknown genes and ERR1022462.contigs.RAST.CDS.3196 and ERR1022462.contigs.RAST.CDS.4325 and ERR1022462.contigs.RAST.CDS.3187 and ERR1022462.contigs.RAST.CDS.3207 and ERR1022462.contigs.RAST.CDS.3193 and ERR1022462.contigs.RAST.CDS.486 and ERR1022462.contigs.RAST.CDS.3086 and ERR1022462.contigs.RAST.CDS.3198 and ERR1022462.contigs.RAST.CDS.3214 and ERR1022462.contigs.RAST.CDS.1424 and ERR1022462.contigs.RAST.CDS.1379 and ERR1022462.contigs.RAST.CDS.3036 and ERR1022462.contigs.RAST.CDS.3186 and ERR1022462.contigs.RAST.CDS.1425 and ERR1022462.contigs.RAST.CDS.3286 and ERR1022462.contigs.RAST.CDS.1003 and ERR1022462.contigs.RAST.CDS.2324 and ERR1022462.contigs.RAST.CDS.1870 and ERR1022462.contigs.RAST.CDS.3188 | -
RNA transcription | => RNA transcription | cytoplasm | - | ERR1022462.contigs.RAST.CDS.3184 and ERR1022462.contigs.RAST.CDS.587 and unknown gene and ERR1022462.contigs.RAST.CDS.3085 and ERR1022462.contigs.RAST.CDS.1588 and ERR1022462.contigs.RAST.CDS.2035 and unknown gene and ERR1022462.contigs.RAST.CDS.2196 and ERR1022462.contigs.RAST.CDS.4076 and ERR1022462.contigs.RAST.CDS.3595 and ERR1022462.contigs.RAST.CDS.1886 and ERR1022462.contigs.RAST.CDS.137 and ERR1022462.contigs.RAST.CDS.3084 | -
Boundary reactions, cytoplasm, leaves the system: 2-(Hydroxymethyl)phenol; 4-Hydroxy-benzyl alcohol; 5-deoxyribose; 5-Methylthio-D-ribose.
Boundary reactions, extracellular, both ways: (S)-propane-1,2-diol; meso-2,6-Diaminoheptanedioate; 2-Hydroxyphenylacetate; Acetate; Adenine; Adenosine; Adenosylcobalamin; L-alanine; L-arabinose; Arabinotriose; Arsenobetaine; calcium(2+); Cob(I)alamin; Cob(II)alamin; Cadmium; cellobiose; Chloride; Carbon dioxide; Co2+; chromate; crotonobetaine; Cu2+; L-cysteine; Cytidine; 2-deoxyadenosine; Deoxycytidine; Dextrin; Deoxyguanosine; Deoxyinosine; Deoxyuridine; Fe2+; Fe3+; Formate; D-Fructose; Fumarate; D-Galactose; D-Glucosamine; gamma-butyrobetaine; glycolaldehyde; D-glucose; D-gluconate; D-glucuronate; L-glutamate; Glycine; glycine betaine; Glycerol; Oxidized glutathione; proton; Water; Hydrogen sulfide; Hg2+; Inosine; Isobutyrate, 2-Methylpropanoate; Isocaproate; Isovalerate, 3-Methylbutanoate; potassium; Kestose (2 fru, 1 glc inulin-type fructo-oligosaccharide); Kestopentaose (4 fru, 1 glc inulin-type fructo-oligosaccharide); Kestotetraose (3 fru, 1 glc inulin-type fructo-oligosaccharide); D-lactate; Lactose; L-leucine; Laminaribiose; laminarin (n=30 repeat units, beta -1,3 glc); L-lysine; Maltose; D-Mannose; Melibiose; L-methionine; magnesium; Mn2+; Sodium; Ammonium; Nitrate; O2; phenylacetate; Lead; L-phenylalanine; Protoheme; hydrogenphosphate; Propionate; Diphosphate; L-proline; Putrescine; Pyruvate; Raffinose; L-Rhamnose; Salicin; L-serine; sulfate; Spermidine; starch, structure 1 (1,6-{7[1,4-Glc], 4[1,4-Glc]}); starch, structure 2 (1,6-{2[1,4-Glc], [1,4-Glc]}); Succinate; Sucrose; Taurine; Thiamin; Thymidine; Trehalose; thiosulfate(2-); tetradecanoate (n-C14:0); Urea; Uridine; L-valine; Xanthine; aldehydo-D-xylose; Zinc.
Boundary reactions, cytoplasm, both ways: Produced biomass; Reduced glutathione.

Genes: ERR1022462.contigs.RAST.CDS.489, ERR1022462.contigs.RAST.CDS.2161, ERR1022462.contigs.RAST.CDS.158, ERR1022462.contigs.RAST.CDS.3967, ERR1022462.contigs.RAST.CDS.1486, ERR1022462.contigs.RAST.CDS.4202, ERR1022462.contigs.RAST.CDS.1331, ERR1022462.contigs.RAST.CDS.705, ERR1022462.contigs.RAST.CDS.3516, ERR1022462.contigs.RAST.CDS.1564, ERR1022462.contigs.RAST.CDS.1397, ERR1022462.contigs.RAST.CDS.3428, ERR1022462.contigs.RAST.CDS.1682, ERR1022462.contigs.RAST.CDS.3723, ERR1022462.contigs.RAST.CDS.1605, ERR1022462.contigs.RAST.CDS.1427, ERR1022462.contigs.RAST.CDS.2653, ERR1022462.contigs.RAST.CDS.2623, ERR1022462.contigs.RAST.CDS.3033, ERR1022462.contigs.RAST.CDS.3941, ERR1022462.contigs.RAST.CDS.2276, ERR1022462.contigs.RAST.CDS.3109, ERR1022462.contigs.RAST.CDS.3658, ERR1022462.contigs.RAST.CDS.1382, ERR1022462.contigs.RAST.CDS.3197, ERR1022462.contigs.RAST.CDS.3192, ERR1022462.contigs.RAST.CDS.3087, ERR1022462.contigs.RAST.CDS.3204, ERR1022462.contigs.RAST.CDS.3095, ERR1022462.contigs.RAST.CDS.2794, ERR1022462.contigs.RAST.CDS.4075, ERR1022462.contigs.RAST.CDS.3002, ERR1022462.contigs.RAST.CDS.3166, ERR1022462.contigs.RAST.CDS.3206, ERR1022462.contigs.RAST.CDS.3183, ERR1022462.contigs.RAST.CDS.3106, ERR1022462.contigs.RAST.CDS.3208, ERR1022462.contigs.RAST.CDS.3037, ERR1022462.contigs.RAST.CDS.3209, ERR1022462.contigs.RAST.CDS.4322, ERR1022462.contigs.RAST.CDS.134, ERR1022462.contigs.RAST.CDS.1606, ERR1022462.contigs.RAST.CDS.3200, ERR1022462.contigs.RAST.CDS.3210, ERR1022462.contigs.RAST.CDS.3205, ERR1022462.contigs.RAST.CDS.485, ERR1022462.contigs.RAST.CDS.640, ERR1022462.contigs.RAST.CDS.3199, ERR1022462.contigs.RAST.CDS.1880, ERR1022462.contigs.RAST.CDS.3185, ERR1022462.contigs.RAST.CDS.3212, ERR1022462.contigs.RAST.CDS.1381, ERR1022462.contigs.RAST.CDS.3211, ERR1022462.contigs.RAST.CDS.1684, ERR1022462.contigs.RAST.CDS.1136, ERR1022462.contigs.RAST.CDS.3195, ERR1022462.contigs.RAST.CDS.3088, ERR1022462.contigs.RAST.CDS.3583, ERR1022462.contigs.RAST.CDS.1968, ERR1022462.contigs.RAST.CDS.3203, ERR1022462.contigs.RAST.CDS.2471, ERR1022462.contigs.RAST.CDS.3637, ERR1022462.contigs.RAST.CDS.3215, ERR1022462.contigs.RAST.CDS.3202, ERR1022462.contigs.RAST.CDS.1736, ERR1022462.contigs.RAST.CDS.2742, ERR1022462.contigs.RAST.CDS.900, ERR1022462.contigs.RAST.CDS.2314, ERR1022462.contigs.RAST.CDS.639, ERR1022462.contigs.RAST.CDS.3201, ERR1022462.contigs.RAST.CDS.484, ERR1022462.contigs.RAST.CDS.1306, ERR1022462.contigs.RAST.CDS.3194, ERR1022462.contigs.RAST.CDS.3038, ERR1022462.contigs.RAST.CDS.3196, ERR1022462.contigs.RAST.CDS.4325, ERR1022462.contigs.RAST.CDS.3187, ERR1022462.contigs.RAST.CDS.3207, ERR1022462.contigs.RAST.CDS.3193, ERR1022462.contigs.RAST.CDS.486, ERR1022462.contigs.RAST.CDS.3086, ERR1022462.contigs.RAST.CDS.3198, ERR1022462.contigs.RAST.CDS.3214, ERR1022462.contigs.RAST.CDS.1424, ERR1022462.contigs.RAST.CDS.1379, ERR1022462.contigs.RAST.CDS.3036, ERR1022462.contigs.RAST.CDS.3186, ERR1022462.contigs.RAST.CDS.1425, ERR1022462.contigs.RAST.CDS.3286, ERR1022462.contigs.RAST.CDS.1003, ERR1022462.contigs.RAST.CDS.2324, ERR1022462.contigs.RAST.CDS.1870, ERR1022462.contigs.RAST.CDS.3188, ERR1022462.contigs.RAST.CDS.3184, ERR1022462.contigs.RAST.CDS.587, ERR1022462.contigs.RAST.CDS.3085, ERR1022462.contigs.RAST.CDS.1588, ERR1022462.contigs.RAST.CDS.2035, ERR1022462.contigs.RAST.CDS.2196, ERR1022462.contigs.RAST.CDS.4076, ERR1022462.contigs.RAST.CDS.3595, ERR1022462.contigs.RAST.CDS.1886, ERR1022462.contigs.RAST.CDS.137, ERR1022462.contigs.RAST.CDS.3084

Subsystem: Exchange/demand reaction